One subsystem of Roseitalea-porphyridii (paromita98/RECONSTRUCTION-OF-GENOME-SCALE-METABOLIC-MODEL), a genome-scale metabolic model of Roseitalea porphyridii: 8 reactions and 6 genes.

1. ATP:L-aspartate 4-phosphotransferase, EC 2.7.2.4
   ATP + L-Aspartate <-> ADP + 4-Phospho-L-aspartate  (cytosol)
   Genes: NZ_CP036532_1_3218676_3219923

2. L-Aspartate-4-semialdehyde:NADP+ oxidoreductase (phosphorylating), EC 1.2.1.11
   Phosphate + NADP + L-Aspartate4-semialdehyde <-> H+ + NADPH + 4-Phospho-L-aspartate  (cytosol)
   Genes: NZ_CP036532_1_144510_145508

3. L-Aspartate-4-semialdehyde hydro-lyase (adding pyruvate and cyclizing), EC 4.3.3.7, 4.2.1.52
   Pyruvate + L-Aspartate4-semialdehyde -> H2O + H+ + (2S,4S)-4-Hydroxy-2,3,4,5-tetrahydrodipicolinate  (cytosol)
   Genes: NZ_CP036532_1_1274335_1275210

4. 2,3,4,5-Tetrahydrodipicolinate:NAD+ oxidoreductase, EC 1.17.1.8, 1.3.1.26
   H+ + NADH + (2S,4S)-4-Hydroxy-2,3,4,5-tetrahydrodipicolinate -> H2O + NAD + tetrahydrodipicolinate  (cytosol)
   Genes: NZ_CP036532_1_266784_265990

5. 2,3,4,5-Tetrahydrodipicolinate:NADP+ oxidoreductase, EC 1.17.1.8, 1.3.1.26
   H+ + NADPH + (2S,4S)-4-Hydroxy-2,3,4,5-tetrahydrodipicolinate -> H2O + NADP + tetrahydrodipicolinate  (cytosol)
   Genes: NZ_CP036532_1_266784_265990

6. LL-2,6-Diaminoheptanedioate 2-epimerase, EC 5.1.1.7
   LL-2,6-Diaminopimelate <-> meso-2,6-Diaminopimelate  (cytosol)
   Genes: NZ_CP036532_1_48891_48067

7. meso-2,6-diaminoheptanedioate carboxy-lyase (L-lysine-forming), EC 4.1.1.20
   H+ + meso-2,6-Diaminopimelate -> CO2 + L-Lysine  (cytosol)
   Genes: NZ_CP036532_1_83345_84595

8. LL-2,6-diaminoheptanedioate:2-oxoglutarate aminotransferase, EC 2.6.1.83
   2-Oxoglutarate + LL-2,6-Diaminopimelate -> H2O + H+ + L-Glutamate + tetrahydrodipicolinate  (cytosol)

Subsystem: L-lysine biosynthesis VI